EMBL GEMs Carboxydocella sporoproducens DSM 16521: Glycine and Serine Metabolism
Organism: Carboxydocella sporoproducens DSM 16521
8 reactions and 9 genes.
The model file names no subsystems; reactions are grouped by the subsystem or pathway that their identifiers have in BiGG, VMH, KEGG or MetaCyc, so a group may be only a fragment of its pathway.

- L-Alanine + Glyoxylate <-> Glycine + Pyruvate in the cytosol. Alanine glyoxylate aminotransferase  irreversible (EC 2.6.1.44), encoded by WP_078664724.1.
- L-Serine + 5,6,7,8-Tetrahydrofolate <-> Glycine + H2O + 5,10-Methylenetetrahydrofolate in the cytosol. Glycine hydroxymethyltransferase, reversible (EC 2.1.2.1), encoded by WP_078666133.1.
- Acetyl-CoA + Glycine <-> L-2-Amino-3-oxobutanoate + CoA in the cytosol. Glycine C-acetyltransferase (EC 2.3.1.37), encoded by WP_078666460.1.
- ATP + (R)-Glycerate -> D-Glycerate 2-phosphate + ADP + H+ in the cytosol. Glycerate kinase (EC 2.7.1.31), encoded by WP_078664514.1.
- 3-Phospho-D-glycerate + NAD+ -> 3-Phosphohydroxypyruvate + H+ + NADH in the cytosol. Phosphoglycerate dehydrogenase (EC 1.1.1.95), encoded by WP_078664723.1.
- 3-Phosphohydroxypyruvate + L-Glutamate -> 2-Oxoglutarate + O-Phospho-L-serine in the cytosol. Phosphoserine transaminase (EC 2.6.1.52), no gene assigned.
- H2O + O-Phospho-L-serine -> Phosphate + L-Serine in the cytosol. Phosphoserine phosphatase (L-serine) (EC 3.1.3.3), encoded by WP_078665059.1.
- L-Serine -> Ammonium + Pyruvate in the cytosol. L-serine deaminase (EC 4.3.1.19), encoded by WP_078665764.1 or (WP_078664868.1 and WP_078664869.1).

Genes: WP_078664724.1, WP_078666133.1, WP_078666460.1, WP_078664514.1, WP_078664723.1, WP_078665059.1, WP_078665764.1, WP_078664868.1, WP_078664869.1